Pentose and glucuronate interconversions - Xanthomonas hyacinthi
KEGG pathway xhy00040
Organism: Xanthomonas hyacinthi (Prokaryotes > Bacteria > other Gammaproteobacteria > Xanthomonas)
Projected from a reference pathway through KEGG orthologs, so not all of it need apply to this organism.
Only part of this genome's gene assignments is listed here.
Class: Metabolism > Carbohydrate metabolism

Reactions:
* D-Xylulose <=> D-Xylulose 5-phosphate. ATP + D-Xylulose <=> ADP + D-Xylulose 5-phosphate (R01639, EC 2.7.1.17). Catalysed by xylulokinase: xylB (FZ025_00095).
* Pectin => Pectate. Pectin + n H2O <=> n Methanol + Pectate (R02362, EC 3.1.1.11). Catalysed by pectinesterase: FZ025_17030.
* D-Glucose 1-phosphate => UDP-glucose. UTP + D-Glucose 1-phosphate <=> Diphosphate + UDP-glucose (R00289, EC 2.7.7.9). Catalysed by UTP--glucose-1-phosphate uridylyltransferase: galU (FZ025_18645).
* D-Xylose => D-Xylonolactone. D-Xylose + NAD+ <=> D-Xylonolactone + NADH + H+ (R01429, EC 1.1.1.175). Catalysed by D-xylose 1-dehydrogenase: FZ025_16140.
* D-Xylose <=> D-Xylulose (R01432, EC 5.3.1.5). Catalysed by xylose isomerase: xylA (FZ025_00090).
* 2-Dehydro-3-deoxy-D-gluconate <=> (4S)-4,6-Dihydroxy-2,5-dioxohexanoate. 2-Dehydro-3-deoxy-D-gluconate + NAD+ <=> (4S)-4,6-Dihydroxy-2,5-dioxohexanoate + NADH + H+ (R01542, EC 1.1.1.127). Catalysed by 2-dehydro-3-deoxy-D-gluconate 5-dehydrogenase: kduD (FZ025_07840).
